AMP biosynthesis via de novo pathway in Microbacterium mitrae

Class: Purine metabolism. Proteins placed by automatic annotation (unreviewed entries).

Sub-pathway: AMP from IMP
Step 1 of 2: adenylosuccinate synthase (EC 6.3.4.4). Genes: purA (FVP60_12645, A0A5C8HMK6)
  IMP + L-aspartate + GTP = N(6)-(1,2-dicarboxyethyl)-AMP + GDP + phosphate + 2 H(+) [RHEA:15753]
